Cytoskeleton organisation > microtubular network > microtubule dynamics > cortical microtubule organisation > regulatory protein (IPGA)
Arabidopsis thaliana, MapMan bin assignment (PLAZA 5.0)

Identifier: 20.1.5.4.3
Parent bin: Cytoskeleton organisation > microtubular network > microtubule dynamics > cortical microtubule organisation

Genes assigned to this bin (1):
- AT4G18570 (Tetratricopeptide repeat (TPR)-like superfamily protein)
